Gut microbiome atlas model msp_0834: Tryptophan metabolism
Organism: unclassified Dialister (metagenomic species pangenome msp_0834)
4 reactions.
The model file names no subsystems; reactions are grouped by the subsystem or pathway that their identifiers have in BiGG, VMH, KEGG or MetaCyc, so a group may be only a fragment of its pathway.

1. Indole-3-acetaldehyde:NAD+ oxidoreductase, EC 1.2.1.3
   H2O + NAD + Indoleacetaldehyde => NADH + 2 H+ + Indoleacetate  (cytosol)

2. 3-Indoleacetonitrile aminohydrolase, EC 3.5.5.1
   2 H2O + 3-Indoleacetonitrile <=> NH3 + Indoleacetate  (cytosol)

3. Indole-3-acetamide amidohydrolase, EC 3.5.1.4
   H2O + Indole-3-acetamide => NH3 + Indoleacetate  (cytosol)

4. 5-Hydroxyindoleacetaldehyde:NAD+ oxidoreductase, EC 1.2.1.3
   H2O + NAD + 5-Hydroxyindoleacetaldehyde => NADH + 2 H+ + 5-Hydroxyindoleacetate  (cytosol)